L-homocysteine biosynthesis in Cladophialophora carrionii

Class: Amino-acid biosynthesis. Proteins placed by automatic annotation (unreviewed entries).

Sub-pathway: L-homocysteine from S-adenosyl-L-homocysteine
Step 1 of 1: adenosylhomocysteinase (EC 3.13.2.1). Genes: SAH1 (CLCR_04887, A0A1C1CJE8)
  S-adenosyl-L-homocysteine + H2O = L-homocysteine + adenosine [RHEA:21708]
